Glycine, serine, alanine, and threonine metabolism in Bordetella parapertussis Bpp5
Subsystem of EMBL GEMs Bordetella parapertussis Bpp5, a genome-scale metabolic model of Bordetella parapertussis Bpp5. It holds 3 reactions and 3 genes.
The model file names no subsystems; reactions are grouped by the subsystem or pathway that their identifiers have in BiGG, VMH, KEGG or MetaCyc, so a group may be only a fragment of its pathway.

reaction | equation | compartment | EC | gene rule | PMID
HSDx | L-Homoserine + NAD+ ⇌ L-Aspartate 4-semialdehyde + H+ + NADH | cytosol | 1.1.1.3 | YP_006895757.1 | -
THRA2i: L-allo-Threonine Aldolase | L-Allo-threonine → Acetaldehyde + Glycine | cytosol | 4.1.2.5 | YP_006897046.1 or YP_006897698.1 | -
THRAi: Threonine aldolase | L-Threonine → Acetaldehyde + Glycine | cytosol | 4.1.2.5 | YP_006897046.1 or YP_006897698.1 | -

Genes: YP_006895757.1, YP_006897046.1, YP_006897698.1